A KEGG organism pathway
Organism: Mus musculus (house mouse) (Eukaryotes > Animals > Mammals > Rodents)

## Interactions and regulation
  Cd40lg activates Cd40.

## Genes
  H2-Ea (100504404): histocompatibility 2, class II antigen E alpha [K06752]
  Epx (13861): eosinophil peroxidase preproprotein [K10788; EC 1.11.1.7]
  Fcer1a (14125): high affinity immunoglobulin epsilon receptor subunit alpha precursor [K08089]
  Ms4a2 (14126): high affinity immunoglobulin epsilon receptor subunit beta isoform a [K08090]
  Fcer1g (14127): high affinity immunoglobulin epsilon receptor subunit gamma precursor [K07983]
  H2-Aa (14960): histocompatibility 2, class II antigen A, alpha precursor [K06752]
  H2-Ab1 (14961): histocompatibility 2, class II antigen A, beta 1 precursor [K06752]
  H2-Eb1 (14969): H-2 class II histocompatibility antigen, I-E beta chain precursor [K06752]
  H2-DMa (14998): class II histocompatibility antigen, M alpha chain precursor [K06752]
  H2-DMb1 (14999): class II histocompatibility antigen, M beta 1 chain precursor [K06752]
  H2-DMb2 (15000): histocompatibility 2, class II, locus Mb2 precursor [K06752]
  H2-Oa (15001): histocompatibility 2, O region alpha locus precursor [K06752]
  H2-Ob (15002): histocompatibility 2, O region beta locus precursor [K06752]
  Il10 (16153): interleukin-10 precursor [K05443]
  Il13 (16163): interleukin-13 precursor [K05435]
  Il3 (16187): interleukin-3 precursor [K04736]
  Il4 (16189): interleukin-4 precursor [K05430]
  Il5 (16191): interleukin-5 precursor [K05428]
  Il9 (16198): interleukin-9 precursor [K05432]
  Prg2 (19074): bone marrow proteoglycan precursor [K10786]
  Ccl11 (20292): eotaxin precursor [K16597]
  Tnf (21926): tumor necrosis factor isoform 1 [K03156]
  Cd40 (21939): tumor necrosis factor receptor superfamily member 5 isoform 1 precursor [K03160]
  Cd40lg (21947): CD40 ligand [K03161]
  H2-Eb2 (381091): histocompatibility 2, class II antigen E beta2 [K06752]

## Compounds on the reference map, across all species
Histamine; Prostaglandin D2; Leukotriene C4; 2-Acetyl-1-alkyl-sn-glycero-3-phosphocholine; Leukotriene D4

Name of this pathway: Asthma - Mus musculus (house mouse)
KEGG pathway mmu05310
Class: Human Diseases > Immune diseases

Asthma is a complex syndrome with many clinical phenotypes in both adults and children. Its major characteristics include a variable degree of airflow obstruction, bronchial hyperresponsiveness, and airway inflammation. Inhaled allergens encounter antigen presenting cells (APC) that line the airway. Upon recognition of the antigen and activation by APC, naive T cells differentiate into TH2 cells. Activated TH2 stimulate the formation of IgE by B cells. IgE molecules bind to IgE receptors located on mast cells. The crosslinking of mast-cell-bound IgE by allergens leads to the release of biologically active mediators (histamine, leukotrienes) by means of degranulation and, so, to the immediate symptoms of allergy. Mast cells also release chemotactic factors that contribute to the recruitment of inflammatory cells, particularly eosinophils, whose proliferation and differentiation from bone marrow progenitors is promoted by IL-5. The activation of eosinophils leads to release of toxic granules and oxygen free radicals that lead to tissue damage and promote the development of chronic inflammation.

## References
  Busse WW and Lemanske RF Jr. Asthma. N Engl J Med 344:350-62 (2001) doi:10.1056/NEJM200102013440507
  Renauld JC. New insights into the role of cytokines in asthma. J Clin Pathol 54:577-89 (2001) doi:10.1136/jcp.54.8.577
  Romagnani S. The role of lymphocytes in allergic disease. J Allergy Clin Immunol 105:399-408 (2000) doi:10.1067/mai.2000.104575
  Averbeck M et al. Immunologic principles of allergic disease. J Dtsch Dermatol Ges 5:1015-28 (2007) doi:10.1111/j.1610-0387.2007.06538.x
  Conroy DM and Williams TJ. Eotaxin and the attraction of eosinophils to the asthmatic lung. Respir Res 2:150-6 (2001) doi:10.1186/rr52
  Effros RM and Nagaraj H. Asthma: new developments concerning immune mechanisms, diagnosis and treatment. Curr Opin Pulm Med 13:37-43 (2007) doi:10.1097/MCP.0b013e3280108757
  Barnes PJ. Immunology of asthma and chronic obstructive pulmonary disease. Nat Rev Immunol 8:183-92 (2008) doi:10.1038/nri2254
  Holgate ST and Polosa R. Treatment strategies for allergy and asthma. Nat Rev Immunol 8:218-30 (2008) doi:10.1038/nri2262
  Valenta R. The future of antigen-specific immunotherapy of allergy. Nat Rev Immunol 2:446-53 (2002) doi:10.1038/nri824
  Trivedi SG and Lloyd CM. Eosinophils in the pathogenesis of allergic airways disease. Cell Mol Life Sci 64:1269-89 (2007) doi:10.1007/s00018-007-6527-y
  Heinecke JW. Eosinophil-dependent bromination in the pathogenesis of asthma. J Clin Invest 105:1331-2 (2000) doi:10.1172/JCI10072
